Glutathione metabolism in Xanthomonas graminis pv. arrhenatheri LMG 727

Class: Sulfur metabolism. Proteins placed by automatic annotation (unreviewed entries).

Member: gamma-glutamyltransferase (EC 2.3.2.2); glutathione gamma-glutamate hydrolase (EC 3.4.19.13). Genes: ggt (XTALMG727_0899, A0A0K2ZIY1)
  an N-terminal (5-L-glutamyl)-[peptide] + an alpha-amino acid = 5-L-glutamyl amino acid + an N-terminal L-alpha-aminoacyl-[peptide] [RHEA:23904]
  an S-substituted glutathione + H2O = an S-substituted L-cysteinylglycine + L-glutamate [RHEA:59468]
  glutathione + H2O = L-cysteinylglycine + L-glutamate [RHEA:28807]
